Organism: Avicennia marina
Source: MapMan bin assignment (PLAZA 5.0)

Scaffold component (3):
MSTRG.13416, MSTRG.2350, MSTRG.7810

Substrate adaptor activities (37):
MSTRG.11515, MSTRG.13688, MSTRG.13868, MSTRG.1405, MSTRG.14509, MSTRG.15360, MSTRG.16608, MSTRG.16687, MSTRG.17653, MSTRG.18003, MSTRG.18183, MSTRG.18212, MSTRG.1828, MSTRG.18854, MSTRG.20213, MSTRG.21318, MSTRG.21578, MSTRG.21604, MSTRG.22045, MSTRG.22396, MSTRG.22409, MSTRG.23185, MSTRG.23677, MSTRG.23683, MSTRG.23689,
MSTRG.24560, MSTRG.25381, MSTRG.25833, MSTRG.26645, MSTRG.27811, MSTRG.2821, MSTRG.28240, MSTRG.3466, MSTRG.4825, MSTRG.7028, MSTRG.8906, MSTRG.8986

MapMan bin: Protein homeostasis > ubiquitin-proteasome system > ubiquitin-fold protein conjugation > Cullin-based ubiquitylation complexes > CUL3-BTB E3 ubiquitin ligase complexes
Identifier: 19.2.2.8.2
Parent bin: Protein homeostasis > ubiquitin-proteasome system > ubiquitin-fold protein conjugation > Cullin-based ubiquitylation complexes
Child terms with annotated genes: Protein homeostasis > ubiquitin-proteasome system > ubiquitin-fold protein conjugation > Cullin-based ubiquitylation complexes > CUL3-BTB E3 ubiquitin ligase complexes > scaffold component CUL3 (3); Protein homeostasis > ubiquitin-proteasome system > ubiquitin-fold protein conjugation > Cullin-based ubiquitylation complexes > CUL3-BTB E3 ubiquitin ligase complexes > BTB/POZ substrate adaptor activities (37)
